# Folate transport and metabolism - Octadecabacter arcticus
KEGG pathway oar04981
Organism: Octadecabacter arcticus (Prokaryotes > Bacteria > Alphaproteobacteria > Octadecabacter)
Projected from a reference pathway through KEGG orthologs, so not all of it need apply to this organism.
Class: Organismal Systems > Digestive system

[Genes]
OA238_c12740: putative methionine synthase [B12 dependent] subunit1 [K00548; EC 2.1.1.13]
OA238_c21520: pterin-binding domain-containing protein [K00548; EC 2.1.1.13]
glyA1 (OA238_c33250): serine hydroxymethyltransferase1 [K00600; EC 2.1.2.1]
OA238_c27880: putative5-formyltetrahydrofolate cyclo-ligase family protein [K01934; EC 6.3.3.2]
